serine racemization

Organism: Capsella grandiflora
Source: CgrandifloraCyc enzyme list, placed on PMN pathways by enzyme name (computationally predicted pathway/genome database)

Identifier: PWY-8140
Pathway class: Other Amino Acid Biosynthesis
Evidence in the reference record: experimental

Reaction steps:
1. L-serine <=> D-serine (EC 5.1.1.10, 5.1.1.18; 5.1.1.18-RXN)
   enzyme: serine racemase, encoded by Cagra.1912s0001

Genes (1): Cagra.1912s0001
